Protein biosynthesis > ribosome biogenesis > large ribosomal subunit (LSU) > LSU processome > pre-60S ribosomal subunit nuclear export > NOC export complexes > component NOC1/SWA2
Carica papaya, MapMan bin assignment (PLAZA 5.0)

Identifier: 17.1.2.2.2.1.1
Parent bin: Protein biosynthesis > ribosome biogenesis > large ribosomal subunit (LSU) > LSU processome > pre-60S ribosomal subunit nuclear export > NOC export complexes

Genes assigned to this bin (1):
- Cpa.g.sc25.173
